KBase model GCF_001188915.1: D-Alanine metabolism
Organism: Staphylococcus schleiferi
3 reactions and 2 genes.
The model file names no subsystems; reactions are grouped by the subsystem or pathway that their identifiers have in BiGG, VMH, KEGG or MetaCyc, so a group may be only a fragment of its pathway.

reaction | equation | compartment | EC | gene rule | PMID
rxn00283_c0: alanine racemase | L-Alanine <=> D-Alanine | cytosol | 5.1.1.1 | RN70_RS04025 | -
rxn00849_c0: D-Alanine:2-oxoglutarate aminotransferase | 2-Oxoglutarate + D-Alanine <=> Pyruvate + D-Glutamate | cytosol | 2.6.1.21 | RN70_RS05280 | -
rxn00851_c0: D-AlanineD-Alanine ligase (ADP-forming) | ATP + 2 D-Alanine => ADP + Phosphate + H+ + Ala-Ala | cytosol | 6.3.2.4 | - | -